Organism: Anaerotruncus colihominis. Proteins placed by automatic annotation (unreviewed entries).

Sub-pathway: (R)-pantoate from 3-methyl-2-oxobutanoate
Step 1 of 2: 3-methyl-2-oxobutanoate hydroxymethyltransferase (EC 2.1.2.11). Genes: panB (D0435_01480, A0A845QG86)
  (6R)-5,10-methylene-5,6,7,8-tetrahydrofolate + 3-methyl-2-oxobutanoate + H2O = 2-dehydropantoate + (6S)-5,6,7,8-tetrahydrofolate [RHEA:11824]
Step 2 of 2: 2-dehydropantoate 2-reductase (EC 1.1.1.169). Genes: B5F11_07140 (A0A1Y4MV16), D0435_08715 (A0A845QLX8)
  (R)-pantoate + NADP(+) = 2-dehydropantoate + NADPH + H(+) [RHEA:16233]

Sub-pathway: beta-alanine from L-aspartate
Step 1 of 1: aspartate 1-decarboxylase (EC 4.1.1.11). Genes: panD (D0435_01470, A0A845QGA0)
  L-aspartate + H(+) = beta-alanine + CO2 [RHEA:19497]

Sub-pathway: (R)-pantothenate from (R)-pantoate and beta-alanine
Step 1 of 1: pantoate--beta-alanine ligase (AMP-forming) (EC 6.3.2.1). Genes: panC (D0435_01475, A0A845QHG7)
  (R)-pantoate + beta-alanine + ATP = (R)-pantothenate + AMP + diphosphate + H(+) [RHEA:10912]

Pathway: (R)-pantothenate biosynthesis (cofactor biosynthesis) in Anaerotruncus colihominis.
